Valine, leucine, and isoleucine metabolism in Fusobacterium perfoetens ATCC 29250
Subsystem of AGORA2 Fusobacterium perfoetens ATCC 29250, a genome-scale metabolic model of Fusobacterium perfoetens ATCC 29250, version 2.01. It holds 24 reactions and 13 genes.

1. (R)-2,3-Dihydroxy-3-methylpentanoate:NADP+ oxidoreductase, EC 1.1.1.86
   (R)-2,3-Dihydroxy-3-methylpentanoate + NADP+ <=> (R)-3-Hydroxy-3-methyl-2-oxopentanoate + H+ + NADPH  (cytosol)
   Genes: ilvC [T364_RS0102380]
   MetaNetX MNXR83171

2. (S)-2-Aceto-2-hydroxybutanoate isomerase, EC 1.1.1.86, 5.4.99.3
   (S)-2-Aceto-2-hydroxybutanoate <=> (R)-3-Hydroxy-3-methyl-2-oxopentanoate  (cytosol)
   Genes: ilvC [T364_RS0102380]
   MetaNetX MNXR76597

3. acyl-CoA dehydrogenase (Isobutiryl-CoA), EC 1.3.8.1
   2 isobutyryl-CoA(4-) + O2 => 2 2-Methylprop-2-enoyl-CoA + 2 H2O  (cytosol)
   Genes: acrC [T364_RS0109600] or T364_RS0105680 or T364_RS0109610
   MetaNetX MNXR428

4. dihydroxy-acid dehydratase (2,3-dihydroxy-3-methylbutanoate), EC 4.2.1.9
   (R)-2,3-Dihydroxy-3-methylbutanoate => 3-methyl-2-oxobutanoate + H2O  (cytosol)
   Genes: ilvD [T364_RS10325]
   MetaNetX MNXR68691

5. 3-methyl-2-oxobutanoate synthase, EC 2.3.3.13, 4.1.3.12
   3-Carboxy-3-hydroxy-4-methylpentanoate + CoA + H+ <=> 3-methyl-2-oxobutanoate + Acetyl-CoA + H2O  (cytosol)
   Genes: T364_RS0108975
   MetaNetX MNXR3135

6. Valine Transaminase, EC 2.6.1.42, 2.6.1.6
   2-Oxoglutarate + L-valine <=> 3-methyl-2-oxobutanoate + L-glutamate  (cytosol)
   Genes: T364_RS0101875
   KEGG R01214; MetaNetX MNXR96230

7. Isoleucine Transaminase, EC 2.6.1.42
   2-Oxoglutarate + L-isoleucine <=> 3-methyl-2-oxopentanoate + L-glutamate  (cytosol)
   Genes: T364_RS0101875
   Rhea 24804; KEGG R02199; MetaNetX MNXR96228

8. 2-oxoisovalerate dehydrogenase (acylating; 3-methyl-2-oxopentanoate), EC 1.2.1.25
   3-methyl-2-oxopentanoate + CoA + NAD+ => 2-methylbutanoyl-CoA(4-) + CO2 + NADH  (cytosol)
   MetaNetX MNXR79602

9. (S)-2-methylbutanoyl-CoA:oxygen 2,3-oxidoreductase, EC 1.3.8.1
   2 2-methylbutanoyl-CoA(4-) + O2 => 2 2-methylcrotonoyl-CoA(4-) + 2 H2O  (cytosol)
   Genes: T364_RS0109610 or acrC [T364_RS0109600] or T364_RS0105680
   MetaNetX MNXR79601

10. Leucine Transaminase, EC 2.6.1.42, 2.6.1.6, 2.6.1.67
   2-Oxoglutarate + L-leucine <=> 4-methyl-2-oxopentanoate + L-glutamate  (cytosol)
   Genes: T364_RS0101875
   Rhea 18324; KEGG R01090; MetaNetX MNXR96229

11. 2-oxoisovalerate dehydrogenase (acylating; 4-methyl-2-oxopentaoate), EC 1.2.1.25
   4-methyl-2-oxopentanoate + CoA + NAD+ <=> CO2 + Isovaleryl-CoA + NADH  (cytosol)
   MetaNetX MNXR3955

12. Dihydroxy-acid dehydratase (2,3-dihydroxy-3-methylpentanoate), EC 4.2.1.9
   (R)-2,3-Dihydroxy-3-methylpentanoate => 3-methyl-2-oxopentanoate + H2O  (cytosol)
   Genes: ilvD [T364_RS10325]
   MetaNetX MNXR79704

13. 3 hydroxyisobutyrate dehydrogenase, EC 1.1.1.31
   3-hydroxy-2-methylpropanoate + NAD+ => 2-methyl-3-oxopropanoate + H+ + NADH  (cytosol)
   Genes: T364_RS0105670
   MetaNetX MNXR2960

14. 3-isopropylmalate dehydrogenase (EC 1.1.1.85)
   3-Carboxy-2-hydroxy-4-methylpentanoate + NAD+ <=> 3-Carboxy-4-methyl-2-oxopentanoate + H+ + NADH  (cytosol)
   Genes: T364_RS0108985
   MetaNetX MNXR3132

15. 3-isopropylmalate dehydratase, EC 4.2.1.33
   3-Carboxy-2-hydroxy-4-methylpentanoate <=> 2-Isopropylmaleate + H2O  (cytosol)
   Genes: leuC [T364_RS0108980] or (leuC [T364_RS0108980] and unknown gene)
   MetaNetX MNXR3134

16. 2-isopropylmalate hydratase, EC 4.2.1.33
   2-Isopropylmaleate + H2O <=> 3-Carboxy-3-hydroxy-4-methylpentanoate  (cytosol)
   Genes: leuC [T364_RS0108980] or (unknown gene and leuC [T364_RS0108980])
   MetaNetX MNXR3133

17. ketol-acid reductoisomerase (2,3-dihydroxy-3-methylbutanoate), EC 1.1.1.86
   (R)-2,3-Dihydroxy-3-methylbutanoate + NADP+ <=> (S)-2-Acetolactate + H+ + NADPH  (cytosol)
   Genes: ilvC [T364_RS0102380]
   MetaNetX MNXR69294

18. 2-Acetolactate pyruvate-lyase (carboxylating), EC 2.2.1.6
   (S)-2-Acetolactate + Thiamine diphosphate <=> Hydroxy ethyl Thiamin diphosphate + Pyruvate  (cytosol)
   Genes: ilvB [T364_RS0102370] and unknown gene
   MetaNetX MNXR70454

19. (S)-2-Aceto-2-hydroxybutanoate pyruvate-lyase (carboxylating), EC 2.2.1.6
   2-Oxobutanoate + Hydroxy ethyl Thiamin diphosphate <=> (S)-2-Aceto-2-hydroxybutanoate + Thiamine diphosphate  (cytosol)
   Genes: unknown gene and ilvB [T364_RS0102370]
   MetaNetX MNXR79679

20. pyruvatethiamin diphosphate acetaldehydetransferase, EC 2.2.1.6
   H+ + Pyruvate + Thiamine diphosphate => CO2 + Hydroxy ethyl Thiamin diphosphate  (cytosol)
   Genes: unknown gene and ilvB [T364_RS0102370]
   MetaNetX MNXR73600

21. (S)-2-Acetolactate isomerase, EC 5.4.99.3, 1.1.1.86
   (S)-2-Acetolactate <=> 2-Oxo-3-hydroxyisovalerate  (cytosol)
   Genes: ilvC [T364_RS0102380]
   MetaNetX MNXR74397

22. ketol-acid reductoisomerase (2,3-dihydroxy-3-methylbutanoate), EC 1.1.1.86
   (R)-2,3-Dihydroxy-3-methylbutanoate + NADP+ <=> 2-Oxo-3-hydroxyisovalerate + H+ + NADPH  (cytosol)
   Genes: ilvC [T364_RS0102380]
   MetaNetX MNXR74267

23. 2-Methylacetyl-CoA thiolase, EC 2.3.1.16
   2-methylacetoacetyl-CoA(4-) + CoA => Acetyl-CoA + Propanoyl-CoA  (cytosol)
   Genes: T364_RS0105675
   MetaNetX MNXR342

24. 3-oxoacid CoA-transferase (Succinyl-CoA: acetoacetate), EC 2.8.3.5
   Acetoacetate + Succinyl-CoA <=> Acetoacetyl-CoA + Succinate  (cytosol)
   Genes: T364_RS0109860
   MetaNetX MNXR3946

Genes: ilvC, T364_RS0108975, ilvB, T364_RS0109610, acrC, T364_RS0105680, ilvD, T364_RS0105670, T364_RS0101875, T364_RS0108985, leuC, T364_RS0105675, T364_RS0109860